Organism: Nocardioides zhouii. Proteins placed by automatic annotation (unreviewed entries).

Sub-pathway: iminoaspartate from L-aspartate (oxidase route)
Step 1 of 1: L-aspartate oxidase (EC 1.4.3.16). Genes: EUA94_02795 (A0A4Q2T7R8)
  L-aspartate + O2 = iminosuccinate + H2O2 [RHEA:25876]

Sub-pathway: nicotinate D-ribonucleotide from nicotinate
Step 1 of 1: nicotinate phosphoribosyltransferase (EC 6.3.4.21). Genes: EUA94_05050 (A0A4Q2T3D2)
  5-phospho-alpha-D-ribose 1-diphosphate + nicotinate + ATP + H2O = nicotinate beta-D-ribonucleotide + ADP + phosphate + diphosphate [RHEA:36163]

Sub-pathway: quinolinate from L-kynurenine
Step 2 of 3: kynureninase (EC 3.7.1.3). Genes: kynU (EUA94_07025, A0A4Q2T4R1)
  L-kynurenine + H2O = anthranilate + L-alanine + H(+) [RHEA:16813]
  3-hydroxy-L-kynurenine + H2O = 3-hydroxyanthranilate + L-alanine + H(+) [RHEA:25143]

Sub-pathway: quinolinate from iminoaspartate
Step 1 of 1: quinolinate synthase (EC 2.5.1.72). Genes: nadA (EUA94_06040, A0A4Q2T7R9)
  iminosuccinate + dihydroxyacetone phosphate = quinolinate + phosphate + 2 H2O + H(+) [RHEA:25888]

Sub-pathway: nicotinate D-ribonucleotide from quinolinate
Step 1 of 1: nicotinate-nucleotide diphosphorylase (carboxylating) (EC 2.4.2.19). Genes: nadC (EUA94_02790, A0A4Q2T6B9)
  nicotinate beta-D-ribonucleotide + CO2 + diphosphate = quinolinate + 5-phospho-alpha-D-ribose 1-diphosphate + 2 H(+) [RHEA:12733]

Sub-pathway: deamido-NAD(+) from nicotinate D-ribonucleotide
Step 1 of 1: nicotinate-nucleotide adenylyltransferase (EC 2.7.7.18). Genes: nadD (EUA94_00630, A0A4Q2T988)
  nicotinate beta-D-ribonucleotide + ATP + H(+) = deamido-NAD(+) + diphosphate [RHEA:22860]

Sub-pathway: NAD(+) from deamido-NAD(+) (L-Gln route)
Step 1 of 1: NAD(+) synthase (glutamine-hydrolyzing) (EC 6.3.5.1). Genes: nadE (EUA94_21240, A0A4Q2SER3)
  deamido-NAD(+) + L-glutamine + ATP + H2O = L-glutamate + AMP + diphosphate + NAD(+) + H(+) [RHEA:24384]

Pathway: NAD(+) biosynthesis (cofactor biosynthesis) in Nocardioides zhouii.
